Glycosylphosphatidylinositol-anchor biosynthesis in Sylvia borin

Class: Glycolipid biosynthesis. Proteins placed by automatic annotation (unreviewed entries).

Member: phosphatidylinositol N-acetylglucosaminyltransferase (EC 2.4.1.198). Genes: Piga (SYLBOR_R10881, A0A7L1F950)
  a 1,2-diacyl-sn-glycero-3-phospho-(1D-myo-inositol) + UDP-N-acetyl-alpha-D-glucosamine = a 6-(N-acetyl-alpha-D-glucosaminyl)-1-(1,2-diacyl-sn-glycero-3-phospho)-1D-myo-inositol + UDP + H(+) [RHEA:14789]
Other members. Genes: Pigu (SYLBOR_R00892, A0A7L1EXM3), Pigk (SYLBOR_R09674, A0A7L1EYE9), Pigg (SYLBOR_R04395, A0A7L1EZY8), Pigh (SYLBOR_R11771, A0A7L1F1A4), Pigs (SYLBOR_R12257, A0A7L1F1K0), Pigf (SYLBOR_R04730, A0A7L1F5Z7), Pigp (SYLBOR_R09960, A0A7L1F8E3), Pigm (SYLBOR_R11238, A0A7L1FAC2), Pigx (SYLBOR_R01525, A0A7L1FG61), Pigl (SYLBOR_R00219, A0A7L1FID8), Pign (SYLBOR_R08072, A0A7L1FK32), Pigv (SYLBOR_R05389, A0A7L1FRE2), Pigw (SYLBOR_R10367, A0A7L1FUV5), Pigc (SYLBOR_R05745, A0A7L1FWD4)
